3-deoxy-D-manno-octulosonate biosynthesis in Candidatus Endolissoclinum faulkneri L2

Class: Carbohydrate biosynthesis. Proteins placed by automatic annotation (unreviewed entries).

Sub-pathway: 3-deoxy-D-manno-octulosonate from D-ribulose 5-phosphate
Step 2 of 3: 3-deoxy-8-phosphooctulonate synthase (EC 2.5.1.55). Genes: kdsA (A1OE_632, K7YGX9)
  D-arabinose 5-phosphate + phosphoenolpyruvate + H2O = 3-deoxy-alpha-D-manno-2-octulosonate-8-phosphate + phosphate [RHEA:14053]
